A KEGG organism pathway
Organism: Enterobacter soli (Prokaryotes > Bacteria > Enterobacteria > Enterobacter)
Projected from a reference pathway through KEGG orthologs, so not all of it need apply to this organism.

Reactions
Links L-Aspartate 4-semialdehyde and L-2,4-Diaminobutanoate. L-Glutamate + L-Aspartate 4-semialdehyde <=> 2-Oxoglutarate + L-2,4-Diaminobutanoate (R06977, EC 2.6.1.76). Catalysed by diaminobutyrate-2-oxoglutarate transaminase: Entas_2873.
Links L-2,4-Diaminobutanoate and 1,3-Diaminopropane. L-2,4-Diaminobutanoate <=> 1,3-Diaminopropane + CO2 (R07650, EC 4.1.1.86). Catalysed by L-2,4-diaminobutyrate decarboxylase: Entas_4601, Entas_2874.
Cadaverine + FADH2 + Oxygen <=> N-Hydroxycadaverine + FAD + H2O (R13598, EC 1.14.13.-). Catalysed by putrescine/cadaverine/1,3-diaminopropane N-hydroxylase: Entas_4600.

Name of this pathway: Biosynthesis of various siderophores - Enterobacter soli
KEGG pathway eas00975
Class: Metabolism > Biosynthesis of other secondary metabolites
